Organism: Candidatus Methanospirare jalkutatii, genome GCA_025962715.1 (Euryarchaeota); 2 of 12 orthologous groups of one pathway present.

- MqnA, Chorismate dehydratase (COG1427; EC 4.2.1.151): N2V74_05940 (UYZ39737.1, 282 aa)
- MqnD, 1,4-dihydroxy-6-naphtoate synthase (COG2107; EC 4.1.-.-): N2V74_05960 (UYZ39741.1, 288 aa)
Not found in this genome: MenF (COG1169), MenD (COG1165), MenH (COG0596), MenC (COG1441), MenE/FadK (COG0318), MenB (COG0447), FadM (COG0824), MenA (COG1575), Add (COG1816), MtnN (COG0775)

Pathway or system: Menaquinone biosynthesis.
